Target: IGLV5-48
Organism: Homo sapiens
Evidence: text mining, prediction, high-throughput screens or automatic expansion of pathway diagrams; not curated as such by hand
Identifier: A0A075B6I7
Protein name: Probable non-functional immunoglobulin lambda variable 5-48

Text-mined or predicted regulation:
Transcription factors without a cited paper, each regulates transcription of IGLV5-48: E2F1, EGR1, ZNF263 [PAZAR, DoRothEA confidence D]

Intercellular roles and location: cell surface, ecm, extracellular, plasma membrane, secreted